Gluconeogenesis in Deinococcus reticulitermitis

Class: Carbohydrate biosynthesis. Proteins placed by automatic annotation (unreviewed entries).

Member: phosphoenolpyruvate carboxykinase (GTP) (EC 4.1.1.32). Genes: pckG (SAMN04488058_102167, A0A1H6UPQ7)
  oxaloacetate + GTP = phosphoenolpyruvate + GDP + CO2 [RHEA:10388]
Member: pyruvate, water dikinase (EC 2.7.9.2). Genes: SAMN04488058_101123 (A0A1H6SBU5), SAMN04488058_101237 (A0A1H6SDX6)
  pyruvate + ATP + H2O = phosphoenolpyruvate + AMP + phosphate + 2 H(+) [RHEA:11364]
Member: glucose-6-phosphate isomerase (EC 5.3.1.9). Genes: pgi (SAMN04488058_101223, A0A1H6S918)
  alpha-D-glucose 6-phosphate = beta-D-fructose 6-phosphate [RHEA:11816]
Member: triose-phosphate isomerase (EC 5.3.1.1). Genes: tpiA (SAMN04488058_11237, A0A1H7A8X7)
  D-glyceraldehyde 3-phosphate = dihydroxyacetone phosphate [RHEA:18585]
Member: phosphoenolpyruvate carboxykinase (ATP) (EC 4.1.1.49). Genes: pckA (SAMN04488058_11257, A0A1H7ADI2)
  oxaloacetate + ATP = phosphoenolpyruvate + ADP + CO2 [RHEA:18617]
